# Protein processing in endoplasmic reticulum - Tahibacter amnicola
KEGG pathway tamn04141
Organism: Tahibacter amnicola (Prokaryotes > Bacteria > other Gammaproteobacteria > Tahibacter)
The steps and any description are KEGG's general ones. This genome's genes are matched to them by orthology.
Class: Genetic Information Processing > Folding, sorting and degradation

Genes
N4264_12605: glycoside hydrolase family 47 protein [K01230; EC 3.2.1.113]
htpG (N4264_08165): molecular chaperone HtpG [K04079]
N4264_13720: ATP-binding protein [K04079]
N4264_12380: Hsp20/alpha crystallin family protein [K13993]
